Organism: Anthoceros agrestis
Source: MapMan bin assignment (PLAZA 5.0)

Complex (4):
AagrBONN_evm.TU.Sc2ySwM_228.5103 AagrBONN_evm.TU.Sc2ySwM_344.2286 AagrBONN_evm.TU.Sc2ySwM_362.1273 AagrBONN_evm.TU.Sc2ySwM_368.1596

Regulatory factor (1):
AagrBONN_evm.TU.Sc2ySwM_362.2636

Regulatory factor (1):
AagrBONN_evm.TU.Sc2ySwM_368.2417

BLOC-1 regulatory complex (2):
AagrBONN_evm.TU.Sc2ySwM_228.448, AagrBONN_evm.TU.Sc2ySwM_344.2644

MapMan bin: Vesicle trafficking > endocytic trafficking > Retromer-mediated protein recycling
Identifier: 22.4.2
Parent bin: Vesicle trafficking > endocytic trafficking
Child terms with annotated genes: Vesicle trafficking > endocytic trafficking > Retromer-mediated protein recycling > Retromer complex (4); Vesicle trafficking > endocytic trafficking > Retromer-mediated protein recycling > regulatory factor (SNX1) (1); Vesicle trafficking > endocytic trafficking > Retromer-mediated protein recycling > regulatory factor (SNX2) (1); Vesicle trafficking > endocytic trafficking > Retromer-mediated protein recycling > BLOC-1 regulatory complex (2)
